A KEGG organism pathway
Organism: Phenylobacterium parvum (Prokaryotes > Bacteria > Alphaproteobacteria > Phenylobacterium)
Projected from a reference pathway through KEGG orthologs, so not all of it need apply to this organism.
Only part of this genome's gene assignments is listed here.

Reactions
* GTP => 2,5-Diamino-6-(5-phospho-D-ribosylamino)pyrimidin-4(3H)-one. GTP + 4 H2O <=> Formate + 2,5-Diamino-6-(5-phospho-D-ribosylamino)pyrimidin-4(3H)-one + 2 Orthophosphate (R00425, EC 3.5.4.25). Catalysed by 3,4-dihydroxy 2-butanone 4-phosphate synthase / GTP cyclohydrolase II: ribB (HYN04_10135).
* D-Ribulose 5-phosphate => L-3,4-Dihydroxybutan-2-one 4-phosphate. D-Ribulose 5-phosphate <=> L-3,4-Dihydroxybutan-2-one 4-phosphate + Formate (R07281, EC 4.1.99.12). Catalysed by 3,4-dihydroxy 2-butanone 4-phosphate synthase / GTP cyclohydrolase II: ribB.
* Riboflavin => FMN. ATP + Riboflavin <=> ADP + FMN (R00549, EC 2.7.1.26). Catalysed by riboflavin kinase / FMN adenylyltransferase: HYN04_01260.
* FMN => FAD. ATP + FMN <=> Diphosphate + FAD (R00161, EC 2.7.7.2). Catalysed by riboflavin kinase / FMN adenylyltransferase: HYN04_01260.

Name of this pathway: Riboflavin metabolism - Phenylobacterium parvum
KEGG pathway phb00740
Class: Metabolism > Metabolism of cofactors and vitamins
